Organism: Eragrostis curvula
Source: MapMan bin assignment (PLAZA 5.0)

Factor (3):
EJB05_02390, EJB05_02447, EJB05_32714

Factor (1):
EJB05_19846

MapMan bin: Protein biosynthesis > ribosome biogenesis > small ribosomal subunit (SSU) > SSU processome > pre-40S ribosomal subunit nuclear assembly > UtpC module
Identifier: 17.1.3.2.1.4
Parent bin: Protein biosynthesis > ribosome biogenesis > small ribosomal subunit (SSU) > SSU processome > pre-40S ribosomal subunit nuclear assembly
Child terms with annotated genes: Protein biosynthesis > ribosome biogenesis > small ribosomal subunit (SSU) > SSU processome > pre-40S ribosomal subunit nuclear assembly > UtpC module > assembly factor (UTP22) (3); Protein biosynthesis > ribosome biogenesis > small ribosomal subunit (SSU) > SSU processome > pre-40S ribosomal subunit nuclear assembly > UtpC module > assembly factor (RRP7) (1)
